Organism: Prasinoderma coloniale
Source: MapMan bin assignment (PLAZA 5.0)

2-isopropylmalate synthase (1):
PRCOL_00001161

3-isopropylmalate dehydrogenase (1):
PRCOL_00006259

MapMan bin: Amino acid metabolism > biosynthesis > pyruvate family > pyruvate-derived amino acids > leucine
Identifier: 4.1.3.2.5
Parent bin: Amino acid metabolism > biosynthesis > pyruvate family > pyruvate-derived amino acids
Child terms with annotated genes: Amino acid metabolism > biosynthesis > pyruvate family > pyruvate-derived amino acids > leucine > 2-isopropylmalate synthase (1); Amino acid metabolism > biosynthesis > pyruvate family > pyruvate-derived amino acids > leucine > 3-isopropylmalate dehydrogenase (1)
